MapMan bin: Carbohydrate metabolism > galactose metabolism > D-galactokinase
Species: Aegilops tauschii
Database: MapMan bin assignment (PLAZA 5.0)
Identifier: 3.7.1
Parent bin: Carbohydrate metabolism > galactose metabolism

Genes assigned to this bin (1):
- AET5Gv21140900
